# Vesicle trafficking > Golgi-ER retrograde trafficking > vesicle tethering > COG tethering complex > component COG5

Organism: Tripterygium wilfordii
Source: MapMan bin assignment (PLAZA 5.0)

Genes assigned to this bin (1):
- TWI14G0801

Identifier: 22.2.3.1.5
Parent bin: Vesicle trafficking > Golgi-ER retrograde trafficking > vesicle tethering > COG tethering complex
